MapMan bin: Secondary metabolism > terpenoids > methylerythritol phosphate (MEP) pathway > 4-hydroxy-3-methylbut-2-enyl diphosphate reductase
Species: Populus trichocarpa
Database: MapMan bin assignment (PLAZA 5.0)
Identifier: 9.1.2.8
Parent bin: Secondary metabolism > terpenoids > methylerythritol phosphate (MEP) pathway

Genes assigned to this bin (3):
- LOC7461194 (4-hydroxy-3-methylbut-2-enyl diphosphate reductase, chloroplastic)
- LOC7456396 (4-hydroxy-3-methylbut-2-enyl diphosphate reductase, chloroplastic)
- LOC127904857 (4-hydroxy-3-methylbut-2-enyl diphosphate reductase, chloroplastic-like)
